Organism: Allium sativum
Source: MapMan bin assignment (PLAZA 5.0)

Sulfhydryl oxidase (2):
Asa5G02731 Asa4G00250

Carrier (1):
Asa4G02823

MapMan bin: Protein modification > cysteine disulfide formation > mitochondrion
Identifier: 18.12.3
Parent bin: Protein modification > cysteine disulfide formation
Child terms with annotated genes: Protein modification > cysteine disulfide formation > mitochondrion > sulfhydryl oxidase (ERV1) (2); Protein modification > cysteine disulfide formation > mitochondrion > disulfide carrier protein (MIA40) (1)
